Putrescine biosynthesis via L-ornithine pathway in Ziziphus jujuba

Class: Amine and polyamine biosynthesis. Proteins placed by automatic annotation (unreviewed entries).

Sub-pathway: putrescine from L-ornithine
Step 1 of 1: ornithine decarboxylase (EC 4.1.1.17). Genes: LOC107422492 (A0A6P4AMX3)
  L-ornithine + H(+) = putrescine + CO2 [RHEA:22964]
